Organism: Trochodendron aralioides
Source: MapMan bin assignment (PLAZA 5.0)

Genes assigned to this bin (3):
- TAR625G0858
- TAR381G0601
- TAR625G0759

MapMan bin: Amino acid metabolism > biosynthesis > aspartate family > aspartate-derived amino acids > methionine > salvage pathway > methylthioadenosine nucleosidase (MTN)
Identifier: 4.1.2.2.6.4.1
Parent bin: Amino acid metabolism > biosynthesis > aspartate family > aspartate-derived amino acids > methionine > salvage pathway
